RHO GTPases Activate Rhotekin and Rhophilins

Organism: Canis familiaris
Source: Reactome R-CFA-5666185

Inferred computationally, by protein orthology, from the curated human pathway; names of forms and residue numbers follow that pathway's proteins.

Evidence (PubMed): 10940294, 22228765, 12473120, 16007136, 10873388, 8571126, 16979770, 15504364, 8662891, 15480428, 10591629, 17546647, 12221077

Part of: RHO GTPase Effectors

Steps (the source gives no order):

Reaction 1: RHOA:GTP:RTKN binds LIN7B
Inputs: LIN7B + RHOA:GTP:RTKN
Outputs: RHOA:GTP:RTKN:LIN7B
Takes place in: plasma membrane
Where:
  RHOA:GTP:RTKN = complex of RTKN, RHOA:GTP
  RHOA:GTP = complex of RHOA, GTP
  RHOA:GTP:RTKN:LIN7B = complex of LIN7B, RTKN, RHOA:GTP
Evidence (PubMed): 16979770

Reaction 2: RHOA:GTP binds RHPN1 or RHPN2
Inputs: RHPN1,RHPN2 [cytosol] + RHOA:GTP [plasma membrane]
Outputs: RHOA:GTP:RHPN1,RHPN2 [plasma membrane]
Where:
  RHPN1,RHPN2 = any of RHPN1 (LOC119876935), RHPN2
  RHOA:GTP:RHPN1,RHPN2 = complex of RHPN1,RHPN2, RHOA:GTP
Evidence (PubMed): 8571126, 12221077

Genes (5): A0A8I3PVV6, LIN7B, LOC119876935, RHPN2, RTKN